MapMan bin: Coenzyme metabolism > biotin biosynthesis > biotin:protein ligase
Species: Lotus japonicus
Database: MapMan bin assignment (PLAZA 5.0)
Identifier: 7.6.4
Parent bin: Coenzyme metabolism > biotin biosynthesis

Genes assigned to this bin (2):
- Lj1g0017363
- Lj3g0025484
